mTOR signaling pathway - Halyomorpha halys (brown marmorated stink bug)
KEGG pathway hhal04150
Organism: Halyomorpha halys (brown marmorated stink bug) (Eukaryotes > Animals > Insects > other Insecta)
Genes are placed on KEGG's reference pathway by orthology. The organism may not use every step.
Class: Environmental Information Processing > Signal transduction

The mammalian (mechanistic) target of rapamycin (mTOR) is a highly conserved serine/threonine protein kinase, which exists in two complexes termed mTOR complex 1 (mTORC1) and 2 (mTORC2). mTORC1 contains mTOR, Raptor, PRAS40, Deptor, mLST8, Tel2 and Tti1. mTORC1 is activated by the presence of growth factors, amino acids, energy status, stress and oxygen levels to regulate several biological processes, including lipid metabolism, autophagy, protein synthesis and ribosome biogenesis. On the other hand, mTORC2, which consists of mTOR, mSin1, Rictor, Protor, Deptor, mLST8, Tel2 and Tti1, responds to growth factors and controls cytoskeletal organization, metabolism and survival.

Interactions and regulation (reference wiring, genes placed by orthology):
Key: -> activation, -| inhibition, => induced expression, =| repressed expression, --- binding, -+- dissociation, ..> indirect effect, -/- lost interaction, ... state change.
mio group (mio, Wdr24, Wdr59, Sec13) -| Iml1/Nprl2/Nprl3
Iml1/Nprl2/Nprl3 -| RagA-B
RagA-B --- RagC-D
AMP -> 106679444 [PRKAA]/106689748 [PRKAA]
106679444 [PRKAA]/106689748 [PRKAA] -> Tsc1/gig (phosphorylation)
106679444 [PRKAA]/106689748 [PRKAA] -| 106678881 [MTOR] (phosphorylation)
Tsc1/gig -| Rheb
Rheb -> 106678881 [MTOR]
106678881 [MTOR] --- Lst8; raptor; Tti1
106678881 [MTOR] -> CLIP-190; Lpin; 106691622 [RPS6KB] (phosphorylation)
106678881 [MTOR] -| Atg1 (phosphorylation)
106691622 [RPS6KB] -> 106687746 [EIF4B]; RpS6 (phosphorylation)
the complex of Lkb1 + Stlk + Mo25 -> 106679444 [PRKAA]/106689748 [PRKAA] (phosphorylation)
106678550 [SLC38A9] -> Lamtor2 group (Lamtor2, Lamtor3, Lamtor4, Lamtor5)
Lamtor2 group -> the complex of RagA-B + RagC-D
the complex of RagA-B + RagC-D -> 106678881 [MTOR]
Vha55 group (Vha55, Vha44, Vha13, VhaSFD, 106678503 [ATPeV1A], 106688367 [ATPeV1C], 106679511 [ATPeV1D], 106690450 [ATPeV1E], 106680927 [ATPeV1F]) -> Lamtor2 group
106685279 [SKP2] -| RagA-B (ubiquitination)
wg group (wg, Wnt10, 106681416 [WNT4], 106679862 [WNT5], 106681639 [WNT7], 106689902 [WNT8]) -> the complex of fz/106690080 [FZD5_8]/106677878 [FZD9_10] + arr
the complex of fz/106690080 [FZD5_8]/106677878 [FZD9_10] + arr -> dsh
dsh -| sgg/106688199 [GSK3B]
sgg/106688199 [GSK3B] -> Tsc1/gig (phosphorylation)
fz/106690080 [FZD5_8]/106677878 [FZD9_10] --- arr
IKKbeta -| Tsc1/gig (phosphorylation)
106685077 [PTEN] -| Phosphatidylinositol-3,4,5-trisphosphate (phosphorylation)
Phosphatidylinositol-3,4,5-trisphosphate -> Pdk1
Pdk1 -> Akt (phosphorylation)
Akt -| Tsc1/gig (phosphorylation)
106683319 [INS] -> 106678822 [INSR]
106678822 [INSR] -> drk; chico
drk -> Sos
Sos -> Ras85D
Ras85D -> Raf
Raf -> Dsor1 (phosphorylation)
Dsor1 -> rl (phosphorylation)
rl -> S6kII (phosphorylation)
rl -| Tsc1/gig (phosphorylation)
S6kII -| Tsc1/gig (phosphorylation)
chico -> Pi3K92E/Pi3K21B (phosphorylation)
Pi3K92E/Pi3K21B -> Phosphatidylinositol-3,4,5-trisphosphate
Pi3K92E/Pi3K21B -> 106678881 [MTOR] (phosphorylation)
106678881 [MTOR] --- rictor
106678881 [MTOR] -> Pkc53E (phosphorylation)
rictor --- Sin1
106691622 [RPS6KB] -| chico (phosphorylation)

Genes:
106681416: wingless-type MMTV integration site family, member 4 [K00408]
106679862: wingless-type MMTV integration site family, member 5 [K00444]
106681639: wingless-type MMTV integration site family, member 7 [K00572]
106689902: wingless-type MMTV integration site family, member 8 [K00714]
Pi3K92E (106689392): phosphatidylinositol 4,5-bisphosphate 3-kinase catalytic subunit delta isoform [K00922; EC 2.7.1.153]
106685077: phosphatidylinositol 3,4,5-trisphosphate 3-phosphatase and dual-specificity protein phosphatase PTEN isoform X1 [K01110; EC 3.1.3.16, 3.1.3.48, 3.1.3.67]
Wnt10 (106684252): wingless-type MMTV integration site family, member 10 [K01357]
VhaSFD (106692019): V-type H+-transporting ATPase subunit H [K02144]
106678503: V-type H+-transporting ATPase subunit A [K02145; EC 7.1.2.2]
Vha55 (106678346): V-type H+-transporting ATPase subunit B [K02147]
Vha44 (106682848): V-type H+-transporting ATPase subunit C [K02148]
106688367: V-type H+-transporting ATPase subunit C [K02148]
106679511: V-type H+-transporting ATPase subunit D [K02149]
106690450: V-type proton ATPase subunit E [K02150]
106680927: V-type proton ATPase subunit F 1 [K02151]
Vha13 (106684089): V-type H+-transporting ATPase subunit G [K02152]
dsh (106683196): segment polarity protein dishevelled [K02353]
106690080: frizzled 5/8 [K02375]
fz (106688402): frizzled 1/7 [K02432]
Pi3K21B (106692677): phosphatidylinositol 3-kinase regulatory subunit alpha [K02649]
Pkc53E (106689197): classical protein kinase C alpha type [K02677; EC 2.7.11.13]
106677878: frizzled 9/10 [K02842]
RpS6 (106684098): small subunit ribosomal protein S6e [K02991]
arr (106682136): low density lipoprotein receptor-related protein 5/6 [K03068]
sgg (106681917): glycogen synthase kinase 3 beta [K03083; EC 2.7.11.26]
106688199: glycogen synthase kinase 3 beta [K03083; EC 2.7.11.26]
Sos (106692417): son of sevenless [K03099]
wg (106684260): wingless-type MMTV integration site family, member 1 [K03209]
106687746: translation initiation factor 4B [K03258]
106680945: translation initiation factor 4E [K03259]
106682534: translation initiation factor 4E [K03259]
eIF4EHP (106687783): translation initiation factor 4E [K03259]
106685279: F-box and leucine-rich repeat protein 1 (S-phase kinase-associated protein 2) [K03875]
drk (106682481): growth factor receptor-bound protein 2 [K04364]
Raf (106691840): B-Raf proto-oncogene serine/threonine-protein kinase [K04365; EC 2.7.11.1]
Dsor1 (106686382): dual specificity mitogen-activated protein kinase kinase dSOR1 [K04368; EC 2.7.12.2]
Lamtor3 (106683389): ragulator complex protein LAMTOR3 [K04370]
rl (106681503): mitogen-activated protein kinase 1 [K04371; EC 2.7.11.24]
S6kII (106688712): ribosomal protein S6 kinase alpha-1/2/3/6 [K04373; EC 2.7.11.1]
Akt (106686263): RAC serine/threonine-protein kinase isoform X1 [K04456; EC 2.7.11.1]
106683319: LIRP isoform X1 [K04526]
106678822: insulin receptor [K04527; EC 2.7.10.1]
106691622: ribosomal protein S6 kinase beta-1-like [K04688; EC 2.7.11.1]
Pdk1 (106690061): 3-phosphoinositide-dependent protein kinase 1 isoform X1 [K06276; EC 2.7.11.1]
106679444: 5'-AMP-activated protein kinase catalytic subunit alpha-2-like isoform X1 [K07198; EC 2.7.11.31]
106689748: 5'-AMP-activated protein kinase catalytic subunit alpha-2-like [K07198; EC 2.7.11.31]
106678881: serine/threonine-protein kinase mTOR isoform X1 [K07203; EC 2.7.11.1]
raptor (106680843): regulatory-associated protein of mTOR isoform X1 [K07204]
Tsc1 (106680840): hamartin isoform X1 [K07206]
gig (106692653): tuberin isoform X1 [K07207]
Rheb (106682155): GTP-binding protein Rheb homolog [K07208]
IKKbeta (106681274): inhibitor of nuclear factor kappa-B kinase subunit beta [K07209; EC 2.7.11.10]
Lkb1 (106677060): serine/threonine-protein kinase STK11 [K07298; EC 2.7.11.1]
Ras85D (106677601): GTPase HRas [K07827]
Lst8 (106682702): target of rapamycin complex subunit lst8 [K08266]
rictor (106680999): rapamycin-insensitive companion of mTOR [K08267]
Atg1 (106677115): serine/threonine-protein kinase ULK2 isoform X1 [K08269; EC 2.7.11.1]
Stlk (106679007): STE20-related kinase adapter protein alpha [K08271]
Mo25 (106684579): calcium binding protein 39 [K08272]
CLIP-190 (106688828): CAP-Gly domain-containing linker protein 1 [K10421]
JhI-21 (106682547): Y+L amino acid transporter 2 [K13780]
mnd (106684464): large neutral amino acids transporter small subunit 2 [K13780]
gb (106686954): Y+L amino acid transporter 2 [K13780]
Sec13 (106690725): protein transport protein SEC13 [K14004]
106678550: sodium-coupled neutral amino acid transporter 9 homolog [K14995]
Lpin (106686989): phosphatidate phosphatase LPIN [K15728; EC 3.1.3.4]
chico (106681977): insulin receptor substrate 1 isoform X2 [K16172]
RagA-B (106678336): ras-related GTP-binding protein A [K16185]
RagC-D (106686983): ras-related GTP-binding protein C [K16186]
Lamtor5 (112211177): ragulator complex protein LAMTOR5 [K16344]
Lamtor2 (106689539): ragulator complex protein LAMTOR2 [K20398]
Lamtor4 (106688266): ragulator complex protein LAMTOR4 [K20399]
Tti1 (106681294): TELO2-interacting protein 1 homolog [K20403]
Iml1 (106679573): SEA/GATOR complex protein SEA1/DEPDC5 [K20404]
Nprl2 (106683053): nitrogen permease regulator 2 [K20405]
Nprl3 (106691214): nitrogen permease regulator 3 [K20406]
mio (106688432): SEA/GATOR complex protein SEA4/MIOS [K20407]
Wdr24 (106692564): SEA/GATOR complex protein SEA2/WDR24 [K20408]
Wdr59 (106691981): SEA/GATOR complex protein SEA3/WDR59 [K20409]
Sin1 (106678580): target of rapamycin complex 2 subunit MAPKAP1/AVO1 [K20410]
